Glycolysis / Gluconeogenesis - Canis lupus familiaris (dog)
KEGG pathway cfa00010
Organism: Canis lupus familiaris (dog) (Eukaryotes > Animals > Mammals > Carnivora)
The steps and any description are KEGG's general ones. This genome's genes are matched to them by orthology.
Class: Metabolism > Carbohydrate metabolism

Glycolysis is the process of converting glucose into pyruvate and generating small amounts of ATP (energy) and NADH (reducing power). It is a central pathway that produces important precursor metabolites: six-carbon compounds of glucose-6P and fructose-6P and three-carbon compounds of glycerone-P, glyceraldehyde-3P, glycerate-3P, phosphoenolpyruvate, and pyruvate. Acetyl-CoA, another important precursor metabolite, is produced by oxidative decarboxylation of pyruvate. When the enzyme genes of this pathway are examined in completely sequenced genomes, the reaction steps of three-carbon compounds from glycerone-P to pyruvate form a conserved core module, which is found in almost all organisms and which sometimes contains operon structures in bacterial genomes. Gluconeogenesis is a synthesis pathway of glucose from noncarbohydrate precursors. It is essentially a reversal of glycolysis with minor variations of alternative paths.

Glycolysis (Embden-Meyerhof pathway), glucose => pyruvate (module M00001, complete in this genome):
Step 1: alpha-D-Glucose => alpha-D-Glucose 6-phosphate. ATP + alpha-D-Glucose <=> ADP + alpha-D-Glucose 6-phosphate (R01786, EC 2.7.1.1, 2.7.1.2). Catalysed by hexokinase: HK3 (489096), HK1 (479234), HKDC1 (489019), HK2 (100856448); glucokinase: GCK (606490). Alternatively: alpha-D-Glucose + ADP <=> alpha-D-Glucose 6-phosphate + AMP (R09085, EC 2.7.1.147). Catalysed by ADP-dependent glucokinase: ADPGK (478360).
Step 2: alpha-D-Glucose 6-phosphate <=> D-Fructose 6-phosphate (R13199, EC 5.3.1.9). Catalysed by glucose-6-phosphate isomerase: GPI (611942), 479379.
Step 3: D-Fructose 6-phosphate => D-Fructose 1,6-bisphosphate. ATP + D-Fructose 6-phosphate <=> ADP + D-Fructose 1,6-bisphosphate (R00756, EC 2.7.1.11). Catalysed by 6-phosphofructokinase 1: PFKP (478019), PFKL (487797), PFKM (403849).
Step 4: D-Fructose 1,6-bisphosphate <=> Glycerone phosphate + D-Glyceraldehyde 3-phosphate (R01068, EC 4.1.2.13). Catalysed by fructose-bisphosphate aldolase, class I: ALDOB (474787), ALDOC (480622), ALDOA (479787), 482320.
Step 5: Glycerone phosphate <=> D-Glyceraldehyde 3-phosphate. D-Glyceraldehyde 3-phosphate <=> Glycerone phosphate (R01015, EC 5.3.1.1). Catalysed by triosephosphate isomerase (TIM): TPI1 (477711).
Step 6: D-Glyceraldehyde 3-phosphate <=> 3-Phospho-D-glyceroyl phosphate. D-Glyceraldehyde 3-phosphate + Orthophosphate + NAD+ <=> 3-Phospho-D-glyceroyl phosphate + NADH + H+ (R01061, EC 1.2.1.12). Catalysed by glyceraldehyde 3-phosphate dehydrogenase (phosphorylating): GAPDH (403755), 477441, 106558132, 106558049, 100688969, 100683724, 106559470, 106560188, 106559694, 100685666, 102151775, 102152592, 102154094, 106558345, 111089999, 111094513, 481849, 610338; glyceraldehyde-3-phosphate dehydrogenase (phosphorylating), spermatogenic: GAPDHS (476483).
Step 7: 3-Phospho-D-glyceroyl phosphate <=> 3-Phospho-D-glycerate. ATP + 3-Phospho-D-glycerate <=> ADP + 3-Phospho-D-glyceroyl phosphate (R01512, EC 2.7.2.3). Catalysed by phosphoglycerate kinase: PGK1 (480964), PGK2 (474933).
Step 8: 3-Phospho-D-glycerate <=> 2-Phospho-D-glycerate. 2-Phospho-D-glycerate <=> 3-Phospho-D-glycerate (R01518, EC 5.4.2.11). Catalysed by 2,3-bisphosphoglycerate-dependent phosphoglycerate mutase: PGAM1 (477786), PGAM2 (475495); bisphosphoglycerate/phosphoglycerate mutase: BPGM (482704).
Step 9: 2-Phospho-D-glycerate <=> Phosphoenolpyruvate. 2-Phospho-D-glycerate <=> Phosphoenolpyruvate + H2O (R00658, EC 4.2.1.11). Catalysed by enolase 1/2/3: ENO3 (479469), ENO2 (100856683), ENO1 (479597); enolase 4: ENO4 (477832).
Step 10: Phosphoenolpyruvate => Pyruvate. ATP + Pyruvate <=> ADP + Phosphoenolpyruvate (R00200, EC 2.7.1.40). Catalysed by pyruvate kinase: PKM (403874); pyruvate kinase isozymes R/L: PKLR (490425).

Gluconeogenesis, oxaloacetate => fructose-6P (module M00003, complete in this genome):
Step 1: Oxaloacetate => Phosphoenolpyruvate. GTP + Oxaloacetate <=> GDP + Phosphoenolpyruvate + CO2 (R00431, EC 4.1.1.32). Catalysed by phosphoenolpyruvate carboxykinase (GTP): PCK1 (403560), PCK2 (480255). Alternatively: ITP + Oxaloacetate <=> IDP + Phosphoenolpyruvate + CO2 (R00726, EC 4.1.1.32). Catalysed by phosphoenolpyruvate carboxykinase (GTP): PCK1, PCK2.
Step 2: Phosphoenolpyruvate <=> 2-Phospho-D-glycerate. Reaction R00658 (ENO3, ENO2, ENO1, ENO4), as in step 9 of module M00001.
Step 3: 2-Phospho-D-glycerate <=> 3-Phospho-D-glycerate. Reaction R01518 (PGAM1, PGAM2, BPGM), as in step 8 of module M00001.
Step 4: 3-Phospho-D-glycerate <=> 3-Phospho-D-glyceroyl phosphate. Reaction R01512 (PGK1, PGK2), as in step 7 of module M00001.
Step 5: 3-Phospho-D-glyceroyl phosphate <=> D-Glyceraldehyde 3-phosphate. Reaction R01061 (GAPDH, 477441, 106558132, 106558049, 100688969, 100683724, 106559470, 106560188, 106559694, 100685666, 102151775, 102152592, 102154094, 106558345, 111089999, 111094513, 481849, 610338, GAPDHS), as in step 6 of module M00001.
Step 6: D-Glyceraldehyde 3-phosphate <=> Glycerone phosphate. Reaction R01015 (TPI1), as in step 5 of module M00001.
Step 7: Glycerone phosphate + D-Glyceraldehyde 3-phosphate <=> D-Fructose 1,6-bisphosphate. Reaction R01068 (ALDOB, ALDOC, ALDOA, 482320), as in step 4 of module M00001.
Step 8: D-Fructose 1,6-bisphosphate => D-Fructose 6-phosphate. D-Fructose 1,6-bisphosphate + H2O <=> D-Fructose 6-phosphate + Orthophosphate (R00762, EC 3.1.3.11). Catalysed by fructose-1,6-bisphosphatase I: FBP2 (476300), FBP1 (476299).

Pyruvate oxidation, pyruvate => acetyl-CoA (module M00307, complete in this genome):
Step 1: Pyruvate + Thiamin diphosphate => 2-(alpha-Hydroxyethyl)thiamine diphosphate. Pyruvate + Thiamin diphosphate <=> 2-(alpha-Hydroxyethyl)thiamine diphosphate + CO2 (R00014, EC 1.2.4.1). Catalysed by pyruvate dehydrogenase E1 component subunit alpha: PDHA2 (119867228); pyruvate dehydrogenase E1 component subunit beta: PDHB (476574).
Step 2: 2-(alpha-Hydroxyethyl)thiamine diphosphate + Enzyme N6-(lipoyl)lysine <=> [Dihydrolipoyllysine-residue acetyltransferase] S-acetyldihydrolipoyllysine + Thiamin diphosphate (R03270, EC 1.2.4.1). Catalysed by pyruvate dehydrogenase E1 component subunit alpha: PDHA2; pyruvate dehydrogenase E1 component subunit beta: PDHB.
Step 3: [Dihydrolipoyllysine-residue acetyltransferase] S-acetyldihydrolipoyllysine <=> Acetyl-CoA + Enzyme N6-(dihydrolipoyl)lysine. Acetyl-CoA + Enzyme N6-(dihydrolipoyl)lysine <=> CoA + [Dihydrolipoyllysine-residue acetyltransferase] S-acetyldihydrolipoyllysine (R02569, EC 2.3.1.12). Catalysed by pyruvate dehydrogenase E2 component (dihydrolipoyllysine-residue acetyltransferase): DLAT (489406).
- Alternative to steps 1-3: Pyruvate => Acetyl-CoA. Pyruvate + CoA + NAD+ <=> Acetyl-CoA + CO2 + NADH + H+ (R00209, EC 1.2.1.104). Catalysed by pyruvate dehydrogenase E1 component subunit alpha: PDHA2; pyruvate dehydrogenase E1 component subunit beta: PDHB; dihydrolipoyl dehydrogenase: DLD (403978); pyruvate dehydrogenase E2 component (dihydrolipoyllysine-residue acetyltransferase): DLAT.
Step 4: Enzyme N6-(dihydrolipoyl)lysine <=> Enzyme N6-(lipoyl)lysine. Enzyme N6-(dihydrolipoyl)lysine + NAD+ <=> Enzyme N6-(lipoyl)lysine + NADH + H+ (R07618, EC 1.8.1.4). Catalysed by dihydrolipoyl dehydrogenase: DLD.

Further reactions:
- alpha-D-Glucose <=> beta-D-Glucose (R01602, EC 5.1.3.3). Catalysed by aldose 1-epimerase: GALM (483039).
- beta-D-Glucose => beta-D-Glucose 6-phosphate. ATP + beta-D-Glucose <=> ADP + beta-D-Glucose 6-phosphate (R01600, EC 2.7.1.1, 2.7.1.2). Catalysed by hexokinase: HK3, HK1, HKDC1, HK2; glucokinase: GCK.
- beta-D-Glucose <=> beta-D-Glucose 6-phosphate. beta-D-Glucose + ADP <=> beta-D-Glucose 6-phosphate + AMP (R09086, EC 2.7.1.147). Catalysed by ADP-dependent glucokinase: ADPGK.
- alpha-D-Glucose 6-phosphate => alpha-D-Glucose. alpha-D-Glucose 6-phosphate + H2O <=> alpha-D-Glucose + Orthophosphate (R01788, EC 3.1.3.9). Catalysed by glucose-6-phosphatase: G6PC1 (403492), G6PC2 (488389), G6PC3 (490942).
- alpha-D-Glucose 6-phosphate <=> beta-D-Glucose 6-phosphate (R02739, EC 5.3.1.9). Catalysed by glucose-6-phosphate isomerase: GPI, 479379.
- alpha-D-Glucose 6-phosphate <=> beta-D-Fructose 6-phosphate (R02740, EC 5.3.1.9). Catalysed by glucose-6-phosphate isomerase: GPI, 479379.
- 3-Phospho-D-glyceroyl phosphate <=> 2,3-Bisphospho-D-glycerate (R01662, EC 5.4.2.4). Catalysed by bisphosphoglycerate/phosphoglycerate mutase: BPGM.
- 2,3-Bisphospho-D-glycerate <=> 3-Phospho-D-glycerate. 2,3-Bisphospho-D-glycerate + Protein histidine <=> 3-Phospho-D-glycerate + Protein N(tau)-phospho-L-histidine (R01516, EC 5.4.2.11). Catalysed by bisphosphoglycerate/phosphoglycerate mutase: BPGM.
- 2,3-Bisphospho-D-glycerate => 2-Phospho-D-glycerate. 2,3-Bisphospho-D-glycerate + H2O <=> 2-Phospho-D-glycerate + Orthophosphate (R09532, EC 3.1.3.80). Catalysed by multiple inositol-polyphosphate phosphatase / 2,3-bisphosphoglycerate 3-phosphatase: MINPP1 (486462).
- Acetate => Acetyl-CoA. ATP + Acetate + CoA <=> AMP + Diphosphate + Acetyl-CoA (R00235, EC 6.2.1.1). Catalysed by acetyl-CoA synthetase: ACSS2 (477205), ACSS1 (477002).
- Acetaldehyde <=> Acetate. Acetaldehyde + NAD+ + H2O <=> Acetate + NADH + H+ (R00710, EC 1.2.1.3). Catalysed by aldehyde dehydrogenase (NAD+): ALDH2 (610941), ALDH1B1 (481620), ALDH3A2 (100688308), ALDH16A1 (610267); aldehyde dehydrogenase family 9 member A1: ALDH9A1 (478991); aldehyde dehydrogenase family 7 member A1: ALDH7A1 (481486).
- Acetaldehyde <=> Acetate. Acetaldehyde + NADP+ + H2O <=> Acetate + NADPH + H+ (R00711, EC 1.2.1.5). Catalysed by aldehyde dehydrogenase (NAD(P)+): ALDH3B1 (476003), ALDH3A1 (489526), 611806.
- (S)-Lactate <=> Pyruvate. (S)-Lactate + NAD+ <=> Pyruvate + NADH + H+ (R00703, EC 1.1.1.27). Catalysed by L-lactate dehydrogenase: LDHC (476883), LDHA (476882), LDHAL6B (484048), 490690, LDHB (477675), 100685603, 485449, 100684709, 100686034, 102153001, 609911.
- Ethanol <=> Acetaldehyde. Ethanol + NADP+ <=> Acetaldehyde + NADPH + H+ (R00746, EC 1.1.1.2). Catalysed by alcohol dehydrogenase (NADP+): AKR1A1 (610537).
- Ethanol <=> Acetaldehyde. Ethanol + NAD+ <=> Acetaldehyde + NADH + H+ (R00754, EC 1.1.1.1). Catalysed by S-(hydroxymethyl)glutathione dehydrogenase / alcohol dehydrogenase: ADH5 (609781); alcohol dehydrogenase 1/7: 100856533; alcohol dehydrogenase 4: ADH4 (478487).
- D-Glucose 1-phosphate <=> alpha-D-Glucose 6-phosphate (R00959, EC 5.4.2.2). Catalysed by phosphoglucomutase: PGM1 (479545); phosphoglucomutase / phosphopentomutase: PGM2 (479116).

Compounds on the reference map, across all species:
Pyruvate; Acetyl-CoA; D-Glucose; Acetate; Oxaloacetate; Thiamin diphosphate; Phosphoenolpyruvate; Acetaldehyde; D-Fructose 6-phosphate; D-Glucose 1-phosphate; Glycerone phosphate; D-Glyceraldehyde 3-phosphate; (S)-Lactate; 3-Phospho-D-glycerate; beta-D-Glucose; 3-Phospho-D-glyceroyl phosphate; alpha-D-Glucose; D-Fructose 1,6-bisphosphate; Ethanol; 2-Phospho-D-glycerate; alpha-D-Glucose 6-phosphate; 2,3-Bisphospho-D-glycerate; beta-D-Glucose 6-phosphate; Salicin; 2-(alpha-Hydroxyethyl)thiamine diphosphate; Arbutin; Arbutin 6-phosphate; Salicin 6-phosphate; Enzyme N6-(lipoyl)lysine; Enzyme N6-(dihydrolipoyl)lysine; [Dihydrolipoyllysine-residue acetyltransferase] S-acetyldihydrolipoyllysine

Modules complete in this genome:
- Glycolysis, core module involving three-carbon compounds (M00002)
- Gluconeogenesis, oxaloacetate => fructose-6P (M00003)
- Glycolysis (Embden-Meyerhof pathway), glucose => pyruvate (M00001)
- Pyruvate oxidation, pyruvate => acetyl-CoA (M00307)

Related pathways:
- Citrate cycle (TCA cycle); Pentose phosphate pathway; Starch and sucrose metabolism; Pyruvate metabolism; Propanoate metabolism

References:
- Nishizuka Y (ed). [Metabolic Maps] (In Japanese) Tokyo Kagaku Dojin (1980)
- Nishizuka Y et al. [Cellular Functions and Metabolic Maps] (In Japanese) Tokyo Kagaku Dojin (1997)
- Michal G. Biochemical Pathways Wiley (1999)
